Pathway: Novobiocin biosynthesis - Georgenia yuyongxinii
KEGG pathway gyu00401
Organism: Georgenia yuyongxinii (Prokaryotes > Bacteria > Actinomycetota > Georgenia)
Projected from a reference pathway through KEGG orthologs, so not all of it need apply to this organism.
Class: Metabolism > Biosynthesis of other secondary metabolites

Reactions
- L-Tyrosine <=> 3-(4-Hydroxyphenyl)pyruvate. L-Tyrosine + 2-Oxoglutarate <=> 3-(4-Hydroxyphenyl)pyruvate + L-Glutamate (R00734, EC 2.6.1.1, 2.6.1.9). Catalysed by aspartate aminotransferase: FE374_16005; histidinol-phosphate aminotransferase: FE374_06680, hisC (FE374_17960).
- Prephenate => 3-(4-Hydroxyphenyl)pyruvate. Prephenate + NAD+ <=> 3-(4-Hydroxyphenyl)pyruvate + CO2 + NADH + H+ (R01728, EC 1.3.1.12). Catalysed by prephenate dehydrogenase: FE374_07800.
